Organism: Aegilops tauschii
Source: MapMan bin assignment (PLAZA 5.0)

Genes assigned to this bin (4):
AET1Gv20681900, AET2Gv20671200, AET3Gv20806000, AET5Gv20118700

MapMan bin: Protein biosynthesis > ribosome biogenesis > large ribosomal subunit (LSU) > LSU proteome > component RPL36
Identifier: 17.1.2.1.37
Parent bin: Protein biosynthesis > ribosome biogenesis > large ribosomal subunit (LSU) > LSU proteome
